Pathway: ABC transporters - Micrococcus porci
KEGG pathway mpor02010
Organism: Micrococcus porci (Prokaryotes > Bacteria > Actinomycetota > Micrococcus)
Genes are placed on KEGG's reference pathway by orthology. The organism may not use every step.
Class: Environmental Information Processing > Membrane transport

[Interactions and regulation (reference wiring, genes placed by orthology)]
  Orthophosphate is linked to the complex of pstB + pstA + pstC + pstS (relation type not given).
  Teichoic acid is linked to the complex of KW076_09755 [tagH] + KW076_09760 [tagG] (relation type not given).
  Alkanesulfonate is linked to the complex of KW076_00700 [ssuB]/KW076_02655 [ssuB]/KW076_09270 [ssuB] + KW076_00710 [ssuC]/KW076_09265 [ssuC] + KW076_00705 [ssuA] (relation type not given).
  Lipo-oligosaccharide is linked to the complex of KW076_12055 [nodI] + KW076_12045 [nodJ] (relation type not given).
  Hemine is linked to the complex of KW076_04815 [hrtA] + KW076_04820 [hrtB] (relation type not given).
  Thiamine is linked to the complex of KW076_04320 [thiQ] + KW076_04325 [thiP] + KW076_04330 [thiB] (relation type not given).
  L-Glutamate is linked to the complex of KW076_06355 [gluA] + KW076_06340 [gluD] + KW076_06345 [gluC] + KW076_06350 [gluB] (relation type not given).
  Lipoprotein is linked to KW076_02775 [lolD]/KW076_04385 [lolD] (relation type not given).
  Maltose/Maltodextrin is linked to ugpC (relation type not given).
  Betaine/Choline/L-Proline is linked to the complex of KW076_02295 [opuA] + KW076_02300 [opuBD]/KW076_02305 [opuBD] + KW076_02310 [opuC] (relation type not given).
  Galactose oligosaccharide/Cyclomaltodextrin/Maltodextrin is linked to ugpC (relation type not given).
  Melibiose/Raffinose/Isomaltotriose is linked to ugpC (relation type not given).
  Mannitol/D-Sorbitol is linked to ugpC (relation type not given).
  D-Methionine is linked to the complex of KW076_08760 [metN] + KW076_08755 [metI] + KW076_08765 [metQ] (relation type not given).
  Sucrose/Maltose/alpha,alpha-Trehalose is linked to ugpC (relation type not given).
  alpha,alpha-Trehalose/Maltose is linked to the complex of KW076_12095 [thuG] + KW076_12100 [thuF] + KW076_12105 [thuE] (relation type not given).
  Glutathione is linked to the complex of KW076_06295 [gsiD] + KW076_06285 [gsiB] (relation type not given).
  Cellobiose is linked to ugpC (relation type not given).
  alpha-1,5-L-Arabinobiose/alpha-1,5-L-Arabinotriose/alpha-1,5-L-Arabinotetraose is linked to ugpC (relation type not given).
  Chitobiose is linked to ugpC (relation type not given).
  Coelichelin/Fe-enterobactin is linked to the complex of KW076_02530 [fagD] + KW076_02525 [fepD] + KW076_02515 [fepC] + KW076_02520 [fepG] (relation type not given).
  D-Glucose/D-Mannose is linked to ugpC (relation type not given).
  Adenosine/Inosine/Uridine is linked to the complex of KW076_11965 [bmpA] + KW076_11950 [nupC] + KW076_11960 [nupA] + KW076_11955 [nupB] (relation type not given).
  Zinc cation/Manganese/Fe2+ is linked to KW076_10375 [troB] (relation type not given).
  Biotin is linked to the complex of KW076_03665 [bioN] + KW076_03660 [bioM] + KW076_03640 [bioY] (relation type not given).
  Biotin is linked to KW076_03640 [bioY] (relation type not given).

[Genes]
  KW076_00705: aliphatic sulfonate ABC transporter substrate-binding protein [K15553]
  KW076_00710: ABC transporter permease [K15554]
  KW076_09265: ABC transporter permease [K15554]
  KW076_00700: ABC transporter ATP-binding protein [K15555; EC 7.6.2.14]
  KW076_02655: ATP-binding cassette domain-containing protein [K15555; EC 7.6.2.14]
  KW076_09270: ABC transporter ATP-binding protein [K15555; EC 7.6.2.14]
  KW076_04330: thiamine ABC transporter substrate-binding protein [K02064]
  KW076_04325: ABC transporter permease subunit [K02063]
  KW076_04320: ABC transporter ATP-binding protein [K02062; EC 7.6.2.15]
  KW076_02310: ABC transporter substrate-binding protein [K05845]
  KW076_02300: ABC transporter permease subunit [K05846]
  KW076_02305: ABC transporter permease subunit [K05846]
  KW076_02295: ATP-binding cassette domain-containing protein [K05847; EC 7.6.2.9]
  ugpC (KW076_12090): sn-glycerol-3-phosphate ABC transporter ATP-binding protein UgpC [K10112; EC 7.5.2.-]
  KW076_12105: extracellular solute-binding protein [K10236]
  KW076_12100: sugar ABC transporter permease [K10237]
  KW076_12095: carbohydrate ABC transporter permease [K10238]
  KW076_11965: BMP family ABC transporter substrate-binding protein [K07335]
  KW076_11955: ABC transporter permease [K23535]
  KW076_11950: ABC transporter permease [K23536]
  KW076_11960: ABC transporter ATP-binding protein [K23537]
  pstS (KW076_01125): phosphate ABC transporter substrate-binding protein PstS [K02040]
  pstC (KW076_01120): phosphate ABC transporter permease subunit PstC [K02037]
  pstA (KW076_01115): phosphate ABC transporter permease PstA [K02038]
  pstB (KW076_01110): phosphate ABC transporter ATP-binding protein PstB [K02036; EC 7.3.2.1]
  KW076_06350: glutamate ABC transporter substrate-binding protein [K10005]
  KW076_06345: ABC transporter permease subunit [K10006]
  KW076_06340: amino acid ABC transporter permease [K10007]
  KW076_06355: amino acid ABC transporter ATP-binding protein [K10008; EC 7.4.2.1]
  KW076_08765: NLPA lipoprotein [K02073]
  KW076_08755: ABC transporter permease [K02072]
  KW076_08760: methionine ABC transporter ATP-binding protein [K02071]
  KW076_06285: ABC transporter family substrate-binding protein [K13889]
  KW076_06295: ABC transporter permease [K13891]
  KW076_02530: ABC transporter substrate-binding protein [K25286]
  KW076_02525: iron ABC transporter permease [K23186]
  KW076_02520: iron ABC transporter permease [K23187]
  KW076_02515: ABC transporter ATP-binding protein [K23188; EC 7.2.2.17, 7.2.2.-]
  KW076_10375: metal ABC transporter ATP-binding protein [K11710; EC 7.2.2.5]
  KW076_03640: biotin transporter BioY [K03523]
  KW076_03665: energy-coupling factor transporter transmembrane protein EcfT [K16783]
  KW076_03660: energy-coupling factor ABC transporter ATP-binding protein [K16784; EC 7.6.2.-]
  KW076_09760: ABC transporter permease [K09692]
  KW076_09755: ATP-binding cassette domain-containing protein [K09693; EC 7.5.2.4]
  KW076_12045: ABC transporter permease [K09694]
  KW076_12055: ATP-binding cassette domain-containing protein [K09695]
  KW076_04820: ABC transporter permease [K09813]
  KW076_04815: ABC transporter ATP-binding protein [K09814; EC 7.6.2.-]
  KW076_02775: ABC transporter ATP-binding protein [K09810; EC 7.6.2.-]
  KW076_04385: ATP-binding cassette domain-containing protein [K09810; EC 7.6.2.-]
  KW076_02745: ABC transporter ATP-binding protein/permease [K18887]
  KW076_02750: ABC transporter ATP-binding protein/permease [K18888]
  cydC (KW076_07430): thiol reductant ABC exporter subunit CydC [K16014]
